Clusters of the STRING functional association network
Organism: Populus trichocarpa
Each line gives the genes, then the name.

A0A2K1ZJD8, A0A2K2C9Q5, B9I9L6_POPTR, B9N2J4_POPTR, U5FTY7_POPTR, U7E2J3_POPTR -> Mixed, incl. Phytepsin, and CTP synthase N-terminus
A0A2K1YLT8, A0A2K2BMB2, B9HSL1_POPTR, B9I0A6_POPTR, B9I0A7_POPTR -> Napin/ 2S seed storage protein/Conglutin, and Sulfolipid metabolic process
A0A2K1WY33, A0A2K2AJE0, A0A2K2BEA8, A0A2K2C7D7, B9H3D9_POPTR -> Mixed, incl. Telomere recombination, and charged-tRNA amino acid modification
A0A2K1XP99, A0A2K1XYM9, A0A2K1YLR5, A0A2K1ZFN8, A0A2K2AJM4, A0A2K2BCK0, A0A2K2BHQ7, A9PAC7_POPTR, A9PB44_POPTR, A9PCK2_POPTR, B9GHC7_POPTR, B9GIV2_POPTR, B9GJE2_POPTR, B9GLP4_POPTR, B9GMH5_POPTR, B9GR19_POPTR, B9GRF2_POPTR, B9GRF4_POPTR, POPTR_T081500, B9H477_POPTR, B9H4H7_POPTR, PRX31, B9HFA3_POPTR, PRX48, B9HP75_POPTR, B9HWK9_POPTR, B9I8Y7_POPTR, U5FTS6_POPTR, PRX51 -> Mixed, incl. Aspartic peptidase, active site, and PTR2 family proton/oligopeptide symporter, conserved site
A0A2K1XP99, A0A2K1YLR5, A0A2K1ZFN8, A0A2K2AJM4, A0A2K2BHQ7, A9PAC7_POPTR, A9PB44_POPTR, A9PCK2_POPTR, B9GHC7_POPTR, B9GR19_POPTR, PRX31, B9HFA3_POPTR, PRX48, B9HWK9_POPTR, B9I8Y7_POPTR, U5FTS6_POPTR, PRX51 -> Mixed, incl. CND41-like, and Cyclins are a family of proteins that control the progression of cells through the cell cycle by activating cyclin-dependent kinase (Cdk) enzymes.
A0A2K1YLR5, A0A2K1ZFN8, A9PAC7_POPTR, A9PB44_POPTR, A9PCK2_POPTR, B9GR19_POPTR, B9HFA3_POPTR, B9HWK9_POPTR, B9I8Y7_POPTR, U5FTS6_POPTR -> CND41-like, and Rapid ALkalinization Factor
A0A2K1YLR5, A0A2K1ZFN8, A9PB44_POPTR, B9GR19_POPTR, U5FTS6_POPTR -> Rapid ALkalinization Factor, and CND41-like
A0A2K1XP99, A0A2K2AJM4, A0A2K2BHQ7, B9GHC7_POPTR, PRX31, PRX48, PRX51 -> Mixed, incl. Cyclins are a family of proteins that control the progression of cells through the cell cycle by activating cyclin-dependent kinase (Cdk) enzymes., and Eukaryotic aspartyl protease
A0A2K1XYM9, A0A2K2BCK0, B9GIV2_POPTR, B9GJE2_POPTR, B9GLP4_POPTR, B9GRF4_POPTR, POPTR_T081500, B9H477_POPTR, B9H4H7_POPTR, B9HP75_POPTR -> Saposin-like type B, region 1, and PTR2 family proton/oligopeptide symporter, conserved site
A0A2K2BCK0, B9GIV2_POPTR, B9GJE2_POPTR, B9GLP4_POPTR, POPTR_T081500 -> CND41-like, and Phytepsin
A0A2K1X0D7, A0A2K1XN05, A0A2K1XNE2, A0A2K1XNL0, A0A2K1XNN6, A0A2K1XQ62, A0A2K1XW10, A0A2K1Y636, A0A2K1YK93, A0A2K1YWF2, A0A2K1Z5T3, A0A2K1Z619, A0A2K1ZI57, A0A2K1ZNS0, A0A2K1ZX07, A0A2K2A2P5, A0A2K2AUM6, A0A2K2BBS0, A0A2K2BBS1, A0A2K2BI94, A0A2K2BLG2, A0A2K2BNE4, A0A3N7EXS0, A0A3N7F037, A0A3N7FKL6, A0A3N7FPX5, A0A3N7FZ31, A0A3N7H6D4, B9H5D9_POPTR, B9HF14_POPTR, B9HG08_POPTR, B9I485_POPTR, B9ICU8_POPTR, B9N9L1_POPTR, U5FV96_POPTR -> Mixed, incl. Prolyl oligopeptidase family, and Peptidase M3A/M3B
A0A2K1X0D7, A0A2K1XN05, A0A2K1XNN6, A0A2K1XQ62, A0A2K1XW10, A0A2K1Y636, A0A2K1Z5T3, A0A2K1Z619, A0A2K1ZI57, A0A2K1ZX07, A0A2K2A2P5, A0A2K2AUM6, A0A2K2BBS0, A0A2K2BBS1, A0A2K2BI94, A0A2K2BLG2, A0A2K2BNE4, A0A3N7F037, A0A3N7FKL6, A0A3N7FPX5, A0A3N7FZ31, A0A3N7H6D4, B9H5D9_POPTR, B9I485_POPTR, B9ICU8_POPTR, U5FV96_POPTR -> Mixed, incl. Prolyl oligopeptidase family, and Peptidase M16, C-terminal
A0A2K1X0D7, A0A2K1XN05, A0A2K1XNN6, A0A2K1XW10, A0A2K1Y636, A0A2K1Z5T3, A0A2K1ZI57, A0A2K1ZX07, A0A2K2A2P5, A0A2K2AUM6, A0A2K2BLG2, A0A2K2BNE4, A0A3N7F037, A0A3N7FKL6, A0A3N7FPX5, A0A3N7FZ31, A0A3N7H6D4, B9I485_POPTR, B9ICU8_POPTR, U5FV96_POPTR -> Mixed, incl. Peptidase M16, C-terminal, and Peptidase M3A/M3B
A0A2K1X0D7, A0A2K1XN05, A0A2K1XW10, A0A2K1Z5T3, A0A2K1ZX07, A0A2K2A2P5, A0A2K2AUM6, A0A2K2BLG2, A0A3N7FPX5, A0A3N7FZ31, A0A3N7H6D4, B9ICU8_POPTR -> Peptidase M16, C-terminal, and Peptidase family M3
A0A2K1X0D7, A0A2K1Z5T3, A0A2K1ZX07, A0A2K2A2P5, A0A2K2AUM6, A0A3N7H6D4, B9ICU8_POPTR -> Mixed, incl. Peptidase M16C associated, and Peptidase family M3
A0A2K1ZRE0, A0A2K2ADC5, A0A2K2CE07, B9HG25_POPTR, POPTR_T122100, U7E2V7_POPTR -> S-adenosyl-L-methionine binding, and Pre-rRNA-processing protein TSR2
A0A2K1XQ62, A0A2K1Z619, A0A2K2BBS0, A0A2K2BBS1, A0A2K2BI94, B9H5D9_POPTR -> Oligopeptidase activity, and Leishmanolysin
A0A2K1XNE2, A0A2K1XNL0, A0A2K1YK93, A0A3N7EXS0, B9HF14_POPTR, B9HG08_POPTR -> Peptidyl-dipeptidase DCP, and ATPase family AAA domain-containing protein 3, N-terminal
POPTR_T001500, A0A2K1WZ00, A0A2K1XC51, A0A2K1XIC1, A0A2K1Y4T0, A0A2K1Y4W5, A0A2K1ZQN1, A0A2K2ACP8, A0A2K2AE03, A0A2K2ATF1, A0A2K2BI14, A0A2K2C0P9, A0A2K2C5I0, A0A2K2CDV1, A0A3N7HW83, A9PBM7_POPTR, B9GTM5_POPTR, B9GWZ3_POPTR, B9H185_POPTR, B9H5R2_POPTR, B9HB33_POPTR, B9HBQ5_POPTR, B9HDF6_POPTR, B9HG83_POPTR, B9HLN0_POPTR, B9HQ19_POPTR, B9HU47_POPTR, B9IA88_POPTR, B9NDJ5_POPTR, POPTR_T002066 -> Mixed, incl. Serine carboxypeptidase, and Eukaryotic aspartyl protease
A0A2K1WZ00, A0A2K1XC51, A0A2K1Y4T0, A0A2K1Y4W5, A0A2K2ACP8, A0A2K2AE03, A0A2K2ATF1, A0A2K2BI14, A0A2K2C0P9, A0A2K2C5I0, A9PBM7_POPTR, B9GTM5_POPTR, B9GWZ3_POPTR, B9H185_POPTR, B9H5R2_POPTR, B9HB33_POPTR, B9HBQ5_POPTR, B9HG83_POPTR, B9HLN0_POPTR, B9HQ19_POPTR, B9HU47_POPTR, B9IA88_POPTR, B9NDJ5_POPTR -> Mixed, incl. Serine carboxypeptidases, histidine active site, and Eukaryotic aspartyl protease
A0A2K1XC51, A0A2K2ACP8, A0A2K2AE03, A0A2K2ATF1, A0A2K2BI14, A0A2K2C0P9, A9PBM7_POPTR, B9GTM5_POPTR, B9GWZ3_POPTR, B9H185_POPTR, B9H5R2_POPTR, B9HB33_POPTR, B9HBQ5_POPTR, B9HG83_POPTR, B9HQ19_POPTR, B9IA88_POPTR, B9NDJ5_POPTR -> Mixed, incl. Eukaryotic aspartyl protease, and Carboxypeptidase
A0A2K2AE03, A0A2K2ATF1, A0A2K2BI14, A0A2K2C0P9, B9GWZ3_POPTR, B9H185_POPTR, B9H5R2_POPTR, B9HBQ5_POPTR, B9HG83_POPTR, B9HQ19_POPTR, B9NDJ5_POPTR -> Mixed, incl. Peptidase S9, prolyl oligopeptidase, catalytic domain, and Eukaryotic aspartyl protease
A0A2K2ATF1, A0A2K2BI14, A0A2K2C0P9, B9GWZ3_POPTR, B9H185_POPTR, B9HG83_POPTR -> Mixed, incl. Peptidase S9, prolyl oligopeptidase, catalytic domain, and Eukaryotic aspartyl protease
POPTR_T001500, A0A2K1XIC1, A0A2K1ZQN1, A0A2K2CDV1, A0A3N7HW83, B9HDF6_POPTR, POPTR_T002066 -> Mixed, incl. Nervous system development, and ATPase family AAA domain-containing protein 3, N-terminal
A0A2K1WSB1, A0A2K1WVG3, A0A2K1Y252, A0A2K1YCS5, A0A2K1YKH1, A0A2K1ZSI7, A0A2K2AD22, A0A2K2ARN0, A0A2K2B067, A0A2K2CDN0, A0A3N7EQT6, A0A3N7F1X1, A0A3N7F3L5, A0A3N7G1G4, A0A3N7HUT3, A9PE89_POPTR, B9GG92_POPTR, B9H485_POPTR, B9HH36_POPTR, B9HH67_POPTR, B9HNF4_POPTR, B9HNZ2_POPTR, B9HUD8_POPTR, B9I5K6_POPTR, B9ID98_POPTR, U5FL43_POPTR -> Notch signaling pathway, and Rhomboid-like superfamily
A0A2K1WSB1, A0A2K1WVG3, A0A2K1Y252, A0A2K1ZSI7, A0A2K2ARN0, A0A2K2B067, A0A3N7EQT6, A0A3N7F1X1, A0A3N7G1G4, A0A3N7HUT3, B9GG92_POPTR, B9H485_POPTR, B9HH36_POPTR, B9HH67_POPTR, B9HNF4_POPTR, B9HUD8_POPTR, B9I5K6_POPTR, U5FL43_POPTR -> Notch signaling pathway, and Rhomboid family
A0A2K1Y252, A0A2K1ZSI7, A0A2K2ARN0, A0A3N7G1G4, A0A3N7HUT3, B9H485_POPTR, B9HH67_POPTR -> Notch signaling pathway
A0A2K1WVG3, A0A2K2B067, A0A3N7EQT6, B9GG92_POPTR, B9HH36_POPTR, B9HUD8_POPTR, U5FL43_POPTR -> Rhomboid family, and TMEM115/Pdh1/Rbl19
POPTR_T117600, A0A2K1WQ28, A0A2K1WYV2, A0A2K1XA50, A0A2K1XA54, A0A2K1XDV0, A0A2K1XL23, A0A2K1Y2Y9, A0A2K1Y4P4, A0A2K1YYC1, A0A2K1Z0M9, MLO-9, A0A2K1ZW96, A0A2K1ZW98, A0A2K2AAC2, A0A2K2AIT1, A0A2K2BTK3, A0A2K2BV30, A0A2K2C5H8, A0A2K2C5I7, A0A2K2C5I9, A0A3N7ECV7, POPTR_T117400, A0A3N7FYU5, A0A3N7FZA9, A0A3N7G5F1, A0A3N7H1X0, A9P7Z3_POPTR, A9PC40_POPTR, B9GH97_POPTR, B9GKB0_POPTR, B9GMU9_POPTR, B9GX42_POPTR, B9GZ35_POPTR, B9H381_POPTR, B9H8S8_POPTR, B9HI72_POPTR, B9HLM9_POPTR, B9HY01_POPTR, B9I3Y5_POPTR, B9IHP3_POPTR, B9IQ44_POPTR, B9MZ80_POPTR, U5GRW9_POPTR, U5GRZ1_POPTR -> Serine carboxypeptidase, and Ribonuclease T2, His active site 2
POPTR_T117600, A0A2K1XA50, A0A2K1XDV0, A0A2K1XL23, A0A2K1Y2Y9, MLO-9, A0A2K1ZW96, A0A2K1ZW98, A0A2K2AAC2, A0A2K2BTK3, A0A2K2BV30, A0A3N7ECV7, A0A3N7G5F1, A0A3N7H1X0, A9P7Z3_POPTR, A9PC40_POPTR, B9GH97_POPTR, B9GKB0_POPTR, B9GMU9_POPTR, B9GX42_POPTR, B9GZ35_POPTR, B9H381_POPTR, B9H8S8_POPTR, B9HI72_POPTR, B9HY01_POPTR, B9I3Y5_POPTR, B9IQ44_POPTR, U5GRZ1_POPTR -> Mixed, incl. Serine carboxypeptidases, histidine active site, and Ribonuclease T2, His active site 2
POPTR_T117600, A0A2K1XA50, A0A2K1XDV0, A0A2K1XL23, A0A2K1ZW98, A0A2K2AAC2, A0A2K2BV30, A0A3N7ECV7, A0A3N7G5F1, A0A3N7H1X0, A9P7Z3_POPTR, A9PC40_POPTR, B9GH97_POPTR, B9GKB0_POPTR, B9GX42_POPTR, B9H381_POPTR, B9H8S8_POPTR, B9HI72_POPTR, B9HY01_POPTR -> Mixed, incl. Serine carboxypeptidases, histidine active site, and Ribonuclease T2, His active site 2
POPTR_T117600, A0A2K1XDV0, A0A2K1XL23, A0A2K1ZW98, A0A2K2AAC2, A0A3N7ECV7, A0A3N7H1X0, B9GH97_POPTR, B9H8S8_POPTR, B9HI72_POPTR, B9HY01_POPTR -> Ribonuclease T2, His active site 2, and Serine carboxypeptidases, histidine active site
POPTR_T117600, A0A2K1XDV0, A0A3N7ECV7, A0A3N7H1X0, B9GH97_POPTR -> Serine carboxypeptidases, histidine active site, and Aspartyl protease
A0A2K2BV30, A9P7Z3_POPTR, A9PC40_POPTR, B9GKB0_POPTR, B9GX42_POPTR, B9H381_POPTR -> Mixed, incl. Beta-glucanase, and Uncharacterized protein At4g22758-like
A0A2K1YQM9, B9I0H6_POPTR, U5FVB8_POPTR, U5G5R7_POPTR, U7DZX6_POPTR -> Fyv7/TAP26, and rRNA-processing protein Efg1
A0A2K1Y2Y9, MLO-9, A0A2K2BTK3, B9GZ35_POPTR, B9I3Y5_POPTR, B9IQ44_POPTR -> Carboxypeptidase, and Potassium transport
A0A2K1WQ28, A0A2K1WYV2, A0A2K1XA54, A0A2K1Y4P4, A0A2K1YYC1, A0A2K1Z0M9, A0A2K2AIT1, A0A2K2C5H8, A0A2K2C5I7, POPTR_T117400, A0A3N7FYU5, A0A3N7FZA9, B9HLM9_POPTR, B9IHP3_POPTR, B9MZ80_POPTR, U5GRW9_POPTR -> Serine carboxypeptidase
A0A2K1WQ28, A0A2K1XA54, A0A2K1Y4P4, A0A2K1Z0M9, A0A2K2AIT1, POPTR_T117400, A0A3N7FYU5, B9IHP3_POPTR, B9MZ80_POPTR, U5GRW9_POPTR -> Serine carboxypeptidase
A0A2K1WQ28, A0A2K1XA54, A0A2K1Y4P4, A0A2K1Z0M9, POPTR_T117400 -> Serine carboxypeptidase
A0A2K1XXG8, A0A2K1Y5B9, A0A2K1YEG0, A0A2K1YSD9, A0A2K1YTA9, A0A2K1YV82, A0A2K1ZIZ1, A0A3N7FVX8, A9PG83_POPTR, B9GHQ5_POPTR, B9HIA2_POPTR, B9HIA9_POPTR, B9HJA6_POPTR, B9HJJ8_POPTR, B9HLV6_POPTR, B9HTF2_POPTR, B9HXW5_POPTR, B9HY02_POPTR, B9I3X8_POPTR, B9IFI8_POPTR, B9NE87_POPTR, U5G3H8_POPTR -> Mixed, incl. Ribonuclease T2-like, and PHO1, SPX domain
